Organism: Rattus norvegicus

Ligands in cell-cell communication lists:
Bsg (Basigin): listed by ConnectomeDB2025; inferred from the human pair; PMID 15201341
Igfbp5 (Insulin-like growth factor-binding protein 5): listed by ConnectomeDB2025; inferred from the human pair; PMID 20345844
Scube2: listed by ConnectomeDB2025; inferred from the human pair; PMID 19480626

Receptor: Cav1
Protein name: Caveolin-1